Fatty acid synthesis in Achromobacter xylosoxidans ERR2221245 (part 1 of 3)
Subsystem of AGORA2 Achromobacter xylosoxidans ERR2221245, a genome-scale metabolic model of Achromobacter xylosoxidans ERR2221245, version 2.01. It holds 151 reactions and 79 genes.

reaction | equation | compartment | EC | gene rule | PMID
EAR100x: enoyl-[acyl-carrier-protein] reductase (NADH) (n-C10:0) | proton + Nicotinamide adenine dinucleotide - reduced + trans-Dec-2-enoyl-[acyl-carrier protein] -> Decanoyl-ACP (n-C10:0ACP) + Nicotinamide adenine dinucleotide | cytosol | 1.3.1.9 | ERR2221245.contigs.RAST.CDS.767 or ERR2221245.contigs.RAST.CDS.923 | -
3OAS120: 3-oxoacyl-[acyl-carrier-protein] synthase (n-C12:0) | Decanoyl-ACP (n-C10:0ACP) + proton + Malonyl-[acyl-carrier protein] -> 3-Oxododecanoyl-[acyl-carrier protein] + acyl carrier protein + Carbon dioxide | cytosol | 2.3.1.41 | ERR2221245.contigs.RAST.CDS.4846 and ERR2221245.contigs.RAST.CDS.4850 | -
3OAR120: 3-oxoacyl-[acyl-carrier-protein] reductase (n-C12:0) | 3-Oxododecanoyl-[acyl-carrier protein] + proton + Nicotinamide adenine dinucleotide phosphate - reduced <-> (R)-3-Hydroxydodecanoyl-[acyl-carrier protein] + Nicotinamide adenine dinucleotide phosphate | cytosol | 1.1.1.100 | ERR2221245.contigs.RAST.CDS.3255 or ERR2221245.contigs.RAST.CDS.2063 or ERR2221245.contigs.RAST.CDS.3221 or ERR2221245.contigs.RAST.CDS.2272 or ERR2221245.contigs.RAST.CDS.5688 or ERR2221245.contigs.RAST.CDS.2588 or ERR2221245.contigs.RAST.CDS.502 or ERR2221245.contigs.RAST.CDS.5608 or ERR2221245.contigs.RAST.CDS.3282 or ERR2221245.contigs.RAST.CDS.3237 or ERR2221245.contigs.RAST.CDS.6056 or ERR2221245.contigs.RAST.CDS.5161 or ERR2221245.contigs.RAST.CDS.1584 or ERR2221245.contigs.RAST.CDS.4848 or ERR2221245.contigs.RAST.CDS.2433 or ERR2221245.contigs.RAST.CDS.1054 or ERR2221245.contigs.RAST.CDS.4027 or ERR2221245.contigs.RAST.CDS.493 or ERR2221245.contigs.RAST.CDS.3297 or ERR2221245.contigs.RAST.CDS.4420 or ERR2221245.contigs.RAST.CDS.4720 or ERR2221245.contigs.RAST.CDS.3236 or ERR2221245.contigs.RAST.CDS.6040 or ERR2221245.contigs.RAST.CDS.3243 or ERR2221245.contigs.RAST.CDS.3275 or ERR2221245.contigs.RAST.CDS.2582 or ERR2221245.contigs.RAST.CDS.1171 or ERR2221245.contigs.RAST.CDS.4043 | -
FAS140ACPrev: Fatty-acyl-ACP synthase (n-C14:0ACP), reversed | acyl carrier protein + Carbon dioxide + Water + Myristoyl-ACP (n-C14:0ACP) + 2 Nicotinamide adenine dinucleotide phosphate -> Dodecanoyl-ACP (n-C12:0ACP) + 3 proton + Malonyl-[acyl-carrier protein] + 2 Nicotinamide adenine dinucleotide phosphate - reduced | cytosol | - | - | -
3OAS140: 3-oxoacyl-[acyl-carrier-protein] synthase (n-C14:0) | Dodecanoyl-ACP (n-C12:0ACP) + proton + Malonyl-[acyl-carrier protein] -> 3-Oxotetradecanoyl-[acyl-carrier protein] + acyl carrier protein + Carbon dioxide | cytosol | 2.3.1.41 | ERR2221245.contigs.RAST.CDS.4846 and ERR2221245.contigs.RAST.CDS.4850 | -
3OAR140: 3-oxoacyl-[acyl-carrier-protein] reductase (n-C14:0) | 3-Oxotetradecanoyl-[acyl-carrier protein] + proton + Nicotinamide adenine dinucleotide phosphate - reduced <-> (R)-3-Hydroxytetradecanoyl-[acyl-carrier protein] + Nicotinamide adenine dinucleotide phosphate | cytosol | 1.1.1.100 | ERR2221245.contigs.RAST.CDS.4848 or ERR2221245.contigs.RAST.CDS.2433 or ERR2221245.contigs.RAST.CDS.6056 or ERR2221245.contigs.RAST.CDS.3237 or ERR2221245.contigs.RAST.CDS.3282 or ERR2221245.contigs.RAST.CDS.1584 or ERR2221245.contigs.RAST.CDS.5161 or ERR2221245.contigs.RAST.CDS.2272 or ERR2221245.contigs.RAST.CDS.502 or ERR2221245.contigs.RAST.CDS.5608 or ERR2221245.contigs.RAST.CDS.5688 or ERR2221245.contigs.RAST.CDS.2588 or ERR2221245.contigs.RAST.CDS.3255 or ERR2221245.contigs.RAST.CDS.2063 or ERR2221245.contigs.RAST.CDS.3221 or ERR2221245.contigs.RAST.CDS.1171 or ERR2221245.contigs.RAST.CDS.6040 or ERR2221245.contigs.RAST.CDS.2582 or ERR2221245.contigs.RAST.CDS.3275 or ERR2221245.contigs.RAST.CDS.3243 or ERR2221245.contigs.RAST.CDS.4043 or ERR2221245.contigs.RAST.CDS.4420 or ERR2221245.contigs.RAST.CDS.3297 or ERR2221245.contigs.RAST.CDS.3236 or ERR2221245.contigs.RAST.CDS.4720 or ERR2221245.contigs.RAST.CDS.1054 or ERR2221245.contigs.RAST.CDS.493 or ERR2221245.contigs.RAST.CDS.4027 | -
3OAS100: 3-oxoacyl-[acyl-carrier-protein] synthase (n-C10:0) | proton + Malonyl-[acyl-carrier protein] + Octanoyl-ACP (n-C8:0ACP) -> 3-Oxodecanoyl-[acyl-carrier protein] + acyl carrier protein + Carbon dioxide | cytosol | 2.3.1.41 | ERR2221245.contigs.RAST.CDS.4850 and ERR2221245.contigs.RAST.CDS.4846 | -
3OAR100: 3-oxoacyl-[acyl-carrier-protein] reductase (n-C10:0) | 3-Oxodecanoyl-[acyl-carrier protein] + proton + Nicotinamide adenine dinucleotide phosphate - reduced <-> (R)-3-Hydroxydecanoyl-[acyl-carrier protein] + Nicotinamide adenine dinucleotide phosphate | cytosol | 1.1.1.100 | ERR2221245.contigs.RAST.CDS.4420 or ERR2221245.contigs.RAST.CDS.3297 or ERR2221245.contigs.RAST.CDS.4720 or ERR2221245.contigs.RAST.CDS.3236 or ERR2221245.contigs.RAST.CDS.3243 or ERR2221245.contigs.RAST.CDS.6040 or ERR2221245.contigs.RAST.CDS.3275 or ERR2221245.contigs.RAST.CDS.2582 or ERR2221245.contigs.RAST.CDS.1171 or ERR2221245.contigs.RAST.CDS.4043 or ERR2221245.contigs.RAST.CDS.1054 or ERR2221245.contigs.RAST.CDS.493 or ERR2221245.contigs.RAST.CDS.4027 or ERR2221245.contigs.RAST.CDS.3282 or ERR2221245.contigs.RAST.CDS.3237 or ERR2221245.contigs.RAST.CDS.6056 or ERR2221245.contigs.RAST.CDS.5161 or ERR2221245.contigs.RAST.CDS.1584 or ERR2221245.contigs.RAST.CDS.4848 or ERR2221245.contigs.RAST.CDS.2433 or ERR2221245.contigs.RAST.CDS.3255 or ERR2221245.contigs.RAST.CDS.2063 or ERR2221245.contigs.RAST.CDS.3221 or ERR2221245.contigs.RAST.CDS.2272 or ERR2221245.contigs.RAST.CDS.5688 or ERR2221245.contigs.RAST.CDS.2588 or ERR2221245.contigs.RAST.CDS.5608 or ERR2221245.contigs.RAST.CDS.502 | -
3OAS10M11: 10-methyl-undecanoyl-ACPmalonyl-[acyl-carrier-protein] C-acyltransferase (decarboxylating) | 10-methyl-undecanoyl-ACP + proton + Malonyl-[acyl-carrier protein] -> 12-methyl-3-oxo-tridecanoyl-ACP + acyl carrier protein + Carbon dioxide | cytosol | 2.3.1.41 | ERR2221245.contigs.RAST.CDS.4846 and ERR2221245.contigs.RAST.CDS.4850 | -
3OAR12M13: 12-methyl-3-oxo-tridecanoyl-ACPNADP+ oxidoreductase | 12-methyl-3-oxo-tridecanoyl-ACP + proton + Nicotinamide adenine dinucleotide phosphate - reduced <-> 12-methyl-3-hydroxy-tridecanoyl-ACP + Nicotinamide adenine dinucleotide phosphate | cytosol | 1.1.1.100 | ERR2221245.contigs.RAST.CDS.1171 or ERR2221245.contigs.RAST.CDS.6040 or ERR2221245.contigs.RAST.CDS.2582 or ERR2221245.contigs.RAST.CDS.3275 or ERR2221245.contigs.RAST.CDS.3243 or ERR2221245.contigs.RAST.CDS.4043 or ERR2221245.contigs.RAST.CDS.4420 or ERR2221245.contigs.RAST.CDS.3297 or ERR2221245.contigs.RAST.CDS.3236 or ERR2221245.contigs.RAST.CDS.4720 or ERR2221245.contigs.RAST.CDS.1054 or ERR2221245.contigs.RAST.CDS.493 or ERR2221245.contigs.RAST.CDS.4027 or ERR2221245.contigs.RAST.CDS.4848 or ERR2221245.contigs.RAST.CDS.2433 or ERR2221245.contigs.RAST.CDS.6056 or ERR2221245.contigs.RAST.CDS.3282 or ERR2221245.contigs.RAST.CDS.3237 or ERR2221245.contigs.RAST.CDS.1584 or ERR2221245.contigs.RAST.CDS.5161 or ERR2221245.contigs.RAST.CDS.2272 or ERR2221245.contigs.RAST.CDS.502 or ERR2221245.contigs.RAST.CDS.5608 or ERR2221245.contigs.RAST.CDS.5688 or ERR2221245.contigs.RAST.CDS.2588 or ERR2221245.contigs.RAST.CDS.2063 or ERR2221245.contigs.RAST.CDS.3255 or ERR2221245.contigs.RAST.CDS.3221 | -
3OAS10M12: 10-methyl-dodecanoyl-ACPmalonyl-[acyl-carrier-protein] C-acyltransferase (decarboxylating) | 10-methyl-dodecanoyl-ACP + proton + Malonyl-[acyl-carrier protein] -> 12-methyl-3-oxo-tetra-decanoyl-ACP + acyl carrier protein + Carbon dioxide | cytosol | 2.3.1.41 | ERR2221245.contigs.RAST.CDS.4850 and ERR2221245.contigs.RAST.CDS.4846 | -
3OAR12M14: 12-methyl-3-oxo-tetra-decanoyl-ACPNADP+ oxidoreductase | 12-methyl-3-oxo-tetra-decanoyl-ACP + proton + Nicotinamide adenine dinucleotide phosphate - reduced <-> 12-methyl-3-hydroxy-tetra-decanoyl-ACP + Nicotinamide adenine dinucleotide phosphate | cytosol | 1.1.1.100 | ERR2221245.contigs.RAST.CDS.1584 or ERR2221245.contigs.RAST.CDS.5161 or ERR2221245.contigs.RAST.CDS.6056 or ERR2221245.contigs.RAST.CDS.3237 or ERR2221245.contigs.RAST.CDS.3282 or ERR2221245.contigs.RAST.CDS.2433 or ERR2221245.contigs.RAST.CDS.4848 or ERR2221245.contigs.RAST.CDS.3221 or ERR2221245.contigs.RAST.CDS.2063 or ERR2221245.contigs.RAST.CDS.3255 or ERR2221245.contigs.RAST.CDS.502 or ERR2221245.contigs.RAST.CDS.5608 or ERR2221245.contigs.RAST.CDS.5688 or ERR2221245.contigs.RAST.CDS.2588 or ERR2221245.contigs.RAST.CDS.2272 or ERR2221245.contigs.RAST.CDS.3236 or ERR2221245.contigs.RAST.CDS.4720 or ERR2221245.contigs.RAST.CDS.4420 or ERR2221245.contigs.RAST.CDS.3297 or ERR2221245.contigs.RAST.CDS.4043 or ERR2221245.contigs.RAST.CDS.1171 or ERR2221245.contigs.RAST.CDS.2582 or ERR2221245.contigs.RAST.CDS.6040 or ERR2221245.contigs.RAST.CDS.3275 or ERR2221245.contigs.RAST.CDS.3243 or ERR2221245.contigs.RAST.CDS.4027 or ERR2221245.contigs.RAST.CDS.493 or ERR2221245.contigs.RAST.CDS.1054 | -
3HAD12M14: 12-methyl-3-hydroxy-tetra-decanoyl-ACP hydro-lyase | 12-methyl-3-hydroxy-tetra-decanoyl-ACP -> 12-methyl-trans-tetra-dec-2-enoyl-ACP + Water | cytosol | 4.2.1.59 | - | -
EAR12M14: 12mtmrs2eACP[c][e]:nad[c]P+ oxidoreductase (A-specific) | 12-methyl-trans-tetra-dec-2-enoyl-ACP + proton + Nicotinamide adenine dinucleotide phosphate - reduced -> 12-methyl-tetra-decanoyl-ACP + Nicotinamide adenine dinucleotide phosphate | cytosol | 1.3.1.10 | ERR2221245.contigs.RAST.CDS.2396 or ERR2221245.contigs.RAST.CDS.6247 | -
3OAS12M14: 12-methyl-tetra-decanoyl-ACPmalonyl-[acyl-carrier-protein] C-acyltransferase (decarboxylating) | 12-methyl-tetra-decanoyl-ACP + proton + Malonyl-[acyl-carrier protein] -> 14-methyl-3-oxo-hexa-decanoyl-ACP + acyl carrier protein + Carbon dioxide | cytosol | 2.3.1.41 | ERR2221245.contigs.RAST.CDS.4850 and ERR2221245.contigs.RAST.CDS.4846 | -
3OAR14M16: 14-methyl-3-oxo-hexa-decanoyl-ACPNADP+ oxidoreductase | 14-methyl-3-oxo-hexa-decanoyl-ACP + proton + Nicotinamide adenine dinucleotide phosphate - reduced <-> 14-methyl-3-hydroxy-hexa-decanoyl-ACP + Nicotinamide adenine dinucleotide phosphate | cytosol | 1.1.1.100 | ERR2221245.contigs.RAST.CDS.2582 or ERR2221245.contigs.RAST.CDS.6040 or ERR2221245.contigs.RAST.CDS.3275 or ERR2221245.contigs.RAST.CDS.3243 or ERR2221245.contigs.RAST.CDS.1171 or ERR2221245.contigs.RAST.CDS.4043 or ERR2221245.contigs.RAST.CDS.3297 or ERR2221245.contigs.RAST.CDS.4420 or ERR2221245.contigs.RAST.CDS.4720 or ERR2221245.contigs.RAST.CDS.3236 or ERR2221245.contigs.RAST.CDS.1054 or ERR2221245.contigs.RAST.CDS.493 or ERR2221245.contigs.RAST.CDS.4027 or ERR2221245.contigs.RAST.CDS.4848 or ERR2221245.contigs.RAST.CDS.2433 or ERR2221245.contigs.RAST.CDS.3282 or ERR2221245.contigs.RAST.CDS.3237 or ERR2221245.contigs.RAST.CDS.6056 or ERR2221245.contigs.RAST.CDS.5161 or ERR2221245.contigs.RAST.CDS.1584 or ERR2221245.contigs.RAST.CDS.2272 or ERR2221245.contigs.RAST.CDS.2588 or ERR2221245.contigs.RAST.CDS.5688 or ERR2221245.contigs.RAST.CDS.5608 or ERR2221245.contigs.RAST.CDS.502 or ERR2221245.contigs.RAST.CDS.2063 or ERR2221245.contigs.RAST.CDS.3255 or ERR2221245.contigs.RAST.CDS.3221 | -
3HAD14M16: 14-methyl-3-hydroxy-hexa-decanoyl-ACP hydro-lyase | 14-methyl-3-hydroxy-hexa-decanoyl-ACP -> 14-methyl-trans-hexa-dec-2-enoyl-ACP + Water | cytosol | 4.2.1.59 | - | -
EAR14M16: 14mtpalm2eACP[c][e]:nad[c]P+ oxidoreductase (A-specific) | 14-methyl-trans-hexa-dec-2-enoyl-ACP + proton + Nicotinamide adenine dinucleotide phosphate - reduced -> 14-methyl-hexa-decanoyl-ACP + Nicotinamide adenine dinucleotide phosphate | cytosol | 1.3.1.10 | ERR2221245.contigs.RAST.CDS.2396 or ERR2221245.contigs.RAST.CDS.6247 | -
EAR14M16x: 14-methyl-trans-hexa-dec-2-enoyl-ACPNAD+ oxidoreductase (A-specific) | 14-methyl-trans-hexa-dec-2-enoyl-ACP + proton + Nicotinamide adenine dinucleotide - reduced -> 14-methyl-hexa-decanoyl-ACP + Nicotinamide adenine dinucleotide | cytosol | 1.3.1.9 | ERR2221245.contigs.RAST.CDS.767 or ERR2221245.contigs.RAST.CDS.923 | -
EAR12M14x: 12-methyl-trans-tetra-dec-2-enoyl-ACPNAD+ oxidoreductase (A-specific) | 12-methyl-trans-tetra-dec-2-enoyl-ACP + proton + Nicotinamide adenine dinucleotide - reduced -> 12-methyl-tetra-decanoyl-ACP + Nicotinamide adenine dinucleotide | cytosol | 1.3.1.9 | ERR2221245.contigs.RAST.CDS.923 or ERR2221245.contigs.RAST.CDS.767 | -
3OAS11M12: 11-methyl-dodecanoyl-ACPmalonyl-[acyl-carrier-protein] C-acyltransferase (decarboxylating) | 11-methyl-dodecanoyl-ACP + proton + Malonyl-[acyl-carrier protein] -> 13-methyl-3-oxo-tetra-decanoyl-ACP + acyl carrier protein + Carbon dioxide | cytosol | 2.3.1.41 | ERR2221245.contigs.RAST.CDS.4850 and ERR2221245.contigs.RAST.CDS.4846 | -
3OAR13M14: 13-methyl-3-oxo-tetra-decanoyl-ACPNADP+ oxidoreductase | 13-methyl-3-oxo-tetra-decanoyl-ACP + proton + Nicotinamide adenine dinucleotide phosphate - reduced <-> 13-methyl-3-hydroxy-tetra-decanoyl-ACP + Nicotinamide adenine dinucleotide phosphate | cytosol | 1.1.1.100 | ERR2221245.contigs.RAST.CDS.3221 or ERR2221245.contigs.RAST.CDS.3255 or ERR2221245.contigs.RAST.CDS.2063 or ERR2221245.contigs.RAST.CDS.502 or ERR2221245.contigs.RAST.CDS.5608 or ERR2221245.contigs.RAST.CDS.2588 or ERR2221245.contigs.RAST.CDS.5688 or ERR2221245.contigs.RAST.CDS.2272 or ERR2221245.contigs.RAST.CDS.1584 or ERR2221245.contigs.RAST.CDS.5161 or ERR2221245.contigs.RAST.CDS.6056 or ERR2221245.contigs.RAST.CDS.3237 or ERR2221245.contigs.RAST.CDS.3282 or ERR2221245.contigs.RAST.CDS.2433 or ERR2221245.contigs.RAST.CDS.4848 or ERR2221245.contigs.RAST.CDS.493 or ERR2221245.contigs.RAST.CDS.4027 or ERR2221245.contigs.RAST.CDS.1054 or ERR2221245.contigs.RAST.CDS.3236 or ERR2221245.contigs.RAST.CDS.4720 or ERR2221245.contigs.RAST.CDS.3297 or ERR2221245.contigs.RAST.CDS.4420 or ERR2221245.contigs.RAST.CDS.4043 or ERR2221245.contigs.RAST.CDS.1171 or ERR2221245.contigs.RAST.CDS.6040 or ERR2221245.contigs.RAST.CDS.2582 or ERR2221245.contigs.RAST.CDS.3275 or ERR2221245.contigs.RAST.CDS.3243 | -
3HAD13M14: 13-methyl-3-hydroxy-tetra-decanoyl-ACP hydro-lyase | 13-methyl-3-hydroxy-tetra-decanoyl-ACP -> 13-methyl-trans-tetra-dec-2-enoyl-ACP + Water | cytosol | 4.2.1.59 | - | -
EAR13M14: 13mtmrs2eACP[c][e]:nad[c]P+ oxidoreductase (A-specific) | 13-methyl-trans-tetra-dec-2-enoyl-ACP + proton + Nicotinamide adenine dinucleotide phosphate - reduced -> 13-methyl-tetra-decanoyl-ACP + Nicotinamide adenine dinucleotide phosphate | cytosol | 1.3.1.10 | ERR2221245.contigs.RAST.CDS.6247 or ERR2221245.contigs.RAST.CDS.2396 | -
3OAS13M14: 13-methyl-tetra-decanoyl-ACPmalonyl-[acyl-carrier-protein] C-acyltransferase (decarboxylating) | 13-methyl-tetra-decanoyl-ACP + proton + Malonyl-[acyl-carrier protein] -> 15-methyl-3-oxo-hexa-decanoyl-ACP + acyl carrier protein + Carbon dioxide | cytosol | 2.3.1.41 | ERR2221245.contigs.RAST.CDS.4846 and ERR2221245.contigs.RAST.CDS.4850 | -
3OAR15M16: 15-methyl-3-oxo-hexa-decanoyl-ACPNADP+ oxidoreductase | 15-methyl-3-oxo-hexa-decanoyl-ACP + proton + Nicotinamide adenine dinucleotide phosphate - reduced <-> 15-methyl-3-hydroxy-hexa-decanoyl-ACP + Nicotinamide adenine dinucleotide phosphate | cytosol | 1.1.1.100 | ERR2221245.contigs.RAST.CDS.3221 or ERR2221245.contigs.RAST.CDS.3255 or ERR2221245.contigs.RAST.CDS.2063 or ERR2221245.contigs.RAST.CDS.5688 or ERR2221245.contigs.RAST.CDS.2588 or ERR2221245.contigs.RAST.CDS.502 or ERR2221245.contigs.RAST.CDS.5608 or ERR2221245.contigs.RAST.CDS.2272 or ERR2221245.contigs.RAST.CDS.5161 or ERR2221245.contigs.RAST.CDS.1584 or ERR2221245.contigs.RAST.CDS.3282 or ERR2221245.contigs.RAST.CDS.3237 or ERR2221245.contigs.RAST.CDS.6056 or ERR2221245.contigs.RAST.CDS.2433 or ERR2221245.contigs.RAST.CDS.4848 or ERR2221245.contigs.RAST.CDS.493 or ERR2221245.contigs.RAST.CDS.4027 or ERR2221245.contigs.RAST.CDS.1054 or ERR2221245.contigs.RAST.CDS.4720 or ERR2221245.contigs.RAST.CDS.3236 or ERR2221245.contigs.RAST.CDS.3297 or ERR2221245.contigs.RAST.CDS.4420 or ERR2221245.contigs.RAST.CDS.4043 or ERR2221245.contigs.RAST.CDS.3275 or ERR2221245.contigs.RAST.CDS.6040 or ERR2221245.contigs.RAST.CDS.2582 or ERR2221245.contigs.RAST.CDS.3243 or ERR2221245.contigs.RAST.CDS.1171 | -
3HAD15M16: 15-methyl-3-hydroxy-hexa-decanoyl-ACP hydro-lyase | 15-methyl-3-hydroxy-hexa-decanoyl-ACP -> 15-methyl-trans-hexa-dec-2-enoyl-ACP + Water | cytosol | 4.2.1.59 | - | -
EAR15M16: 15mtpalm2eACP[c][e]:nad[c]P+ oxidoreductase (A-specific) | 15-methyl-trans-hexa-dec-2-enoyl-ACP + proton + Nicotinamide adenine dinucleotide phosphate - reduced -> 15-methyl-hexa-decanoyl-ACP + Nicotinamide adenine dinucleotide phosphate | cytosol | 1.3.1.10 | ERR2221245.contigs.RAST.CDS.6247 or ERR2221245.contigs.RAST.CDS.2396 | -
EAR15M16x: 15-methyl-trans-hexa-dec-2-enoyl-ACPNAD+ oxidoreductase (A-specific) | 15-methyl-trans-hexa-dec-2-enoyl-ACP + proton + Nicotinamide adenine dinucleotide - reduced -> 15-methyl-hexa-decanoyl-ACP + Nicotinamide adenine dinucleotide | cytosol | 1.3.1.9 | ERR2221245.contigs.RAST.CDS.923 or ERR2221245.contigs.RAST.CDS.767 | -
EAR13M14x: 13-methyl-trans-tetra-dec-2-enoyl-ACPNAD+ oxidoreductase (A-specific) | 13-methyl-trans-tetra-dec-2-enoyl-ACP + proton + Nicotinamide adenine dinucleotide - reduced -> 13-methyl-tetra-decanoyl-ACP + Nicotinamide adenine dinucleotide | cytosol | 1.3.1.9 | ERR2221245.contigs.RAST.CDS.923 or ERR2221245.contigs.RAST.CDS.767 | -
3OAS12M13: 12-methyl-tridecanoyl-ACPmalonyl-[acyl-carrier-protein] C-acyltransferase (decarboxylating) | 12-methyl-tridecanoyl-ACP + proton + Malonyl-[acyl-carrier protein] -> 14-methyl-3-oxo-pentadecanoyl-ACP + acyl carrier protein + Carbon dioxide | cytosol | 2.3.1.41 | ERR2221245.contigs.RAST.CDS.4850 and ERR2221245.contigs.RAST.CDS.4846 | -
3OAR14M15: 14-methyl-3-oxo-pentadecanoyl-ACPNADP+ oxidoreductase | 14-methyl-3-oxo-pentadecanoyl-ACP + proton + Nicotinamide adenine dinucleotide phosphate - reduced <-> 14-methyl-3-hydroxy-pentadecanoyl-ACP + Nicotinamide adenine dinucleotide phosphate | cytosol | 1.1.1.100 | ERR2221245.contigs.RAST.CDS.3282 or ERR2221245.contigs.RAST.CDS.3237 or ERR2221245.contigs.RAST.CDS.6056 or ERR2221245.contigs.RAST.CDS.5161 or ERR2221245.contigs.RAST.CDS.1584 or ERR2221245.contigs.RAST.CDS.4848 or ERR2221245.contigs.RAST.CDS.2433 or ERR2221245.contigs.RAST.CDS.3255 or ERR2221245.contigs.RAST.CDS.2063 or ERR2221245.contigs.RAST.CDS.3221 or ERR2221245.contigs.RAST.CDS.2272 or ERR2221245.contigs.RAST.CDS.2588 or ERR2221245.contigs.RAST.CDS.5688 or ERR2221245.contigs.RAST.CDS.5608 or ERR2221245.contigs.RAST.CDS.502 or ERR2221245.contigs.RAST.CDS.4420 or ERR2221245.contigs.RAST.CDS.3297 or ERR2221245.contigs.RAST.CDS.4720 or ERR2221245.contigs.RAST.CDS.3236 or ERR2221245.contigs.RAST.CDS.3243 or ERR2221245.contigs.RAST.CDS.6040 or ERR2221245.contigs.RAST.CDS.3275 or ERR2221245.contigs.RAST.CDS.2582 or ERR2221245.contigs.RAST.CDS.1171 or ERR2221245.contigs.RAST.CDS.4043 or ERR2221245.contigs.RAST.CDS.1054 or ERR2221245.contigs.RAST.CDS.493 or ERR2221245.contigs.RAST.CDS.4027 | -
3OAS160: 3-oxoacyl-[acyl-carrier-protein] synthase (n-C16:0) | proton + Malonyl-[acyl-carrier protein] + Myristoyl-ACP (n-C14:0ACP) -> 3-Oxohexadecanoyl-[acyl-carrier protein] + acyl carrier protein + Carbon dioxide | cytosol | 2.3.1.41 | ERR2221245.contigs.RAST.CDS.4850 and ERR2221245.contigs.RAST.CDS.4846 | -
3OAR160: 3-oxoacyl-[acyl-carrier-protein] reductase (n-C16:0) | 3-Oxohexadecanoyl-[acyl-carrier protein] + proton + Nicotinamide adenine dinucleotide phosphate - reduced <-> R-3-hydroxypalmitoyl-[acyl-carrier protein] + Nicotinamide adenine dinucleotide phosphate | cytosol | 1.1.1.100 | ERR2221245.contigs.RAST.CDS.1054 or ERR2221245.contigs.RAST.CDS.4027 or ERR2221245.contigs.RAST.CDS.493 or ERR2221245.contigs.RAST.CDS.3297 or ERR2221245.contigs.RAST.CDS.4420 or ERR2221245.contigs.RAST.CDS.3236 or ERR2221245.contigs.RAST.CDS.4720 or ERR2221245.contigs.RAST.CDS.1171 or ERR2221245.contigs.RAST.CDS.2582 or ERR2221245.contigs.RAST.CDS.6040 or ERR2221245.contigs.RAST.CDS.3275 or ERR2221245.contigs.RAST.CDS.3243 or ERR2221245.contigs.RAST.CDS.4043 or ERR2221245.contigs.RAST.CDS.2063 or ERR2221245.contigs.RAST.CDS.3255 or ERR2221245.contigs.RAST.CDS.3221 or ERR2221245.contigs.RAST.CDS.2272 or ERR2221245.contigs.RAST.CDS.5608 or ERR2221245.contigs.RAST.CDS.502 or ERR2221245.contigs.RAST.CDS.5688 or ERR2221245.contigs.RAST.CDS.2588 or ERR2221245.contigs.RAST.CDS.6056 or ERR2221245.contigs.RAST.CDS.3282 or ERR2221245.contigs.RAST.CDS.3237 or ERR2221245.contigs.RAST.CDS.1584 or ERR2221245.contigs.RAST.CDS.5161 or ERR2221245.contigs.RAST.CDS.4848 or ERR2221245.contigs.RAST.CDS.2433 | -
3OAS180: 3-oxoacyl-[acyl-carrier-protein] synthase (n-C18:0) | proton + Malonyl-[acyl-carrier protein] + Palmitoyl-ACP (n-C16:0ACP) -> 3-Oxooctadecanoyl-[acyl-carrier protein] + acyl carrier protein + Carbon dioxide | cytosol | 2.3.1.41 | ERR2221245.contigs.RAST.CDS.4850 and ERR2221245.contigs.RAST.CDS.4846 | -
3OAR180: 3-oxoacyl-[acyl-carrier-protein] reductase (n-C18:0) | 3-Oxooctadecanoyl-[acyl-carrier protein] + proton + Nicotinamide adenine dinucleotide phosphate - reduced <-> (R)-3-Hydroxyoctadecanoyl-[acyl-carrier protein] + Nicotinamide adenine dinucleotide phosphate | cytosol | 1.1.1.100 | ERR2221245.contigs.RAST.CDS.1171 or ERR2221245.contigs.RAST.CDS.2582 or ERR2221245.contigs.RAST.CDS.6040 or ERR2221245.contigs.RAST.CDS.3275 or ERR2221245.contigs.RAST.CDS.3243 or ERR2221245.contigs.RAST.CDS.4043 or ERR2221245.contigs.RAST.CDS.3297 or ERR2221245.contigs.RAST.CDS.4420 or ERR2221245.contigs.RAST.CDS.3236 or ERR2221245.contigs.RAST.CDS.4720 or ERR2221245.contigs.RAST.CDS.1054 or ERR2221245.contigs.RAST.CDS.493 or ERR2221245.contigs.RAST.CDS.4027 or ERR2221245.contigs.RAST.CDS.4848 or ERR2221245.contigs.RAST.CDS.2433 or ERR2221245.contigs.RAST.CDS.6056 or ERR2221245.contigs.RAST.CDS.3282 or ERR2221245.contigs.RAST.CDS.3237 or ERR2221245.contigs.RAST.CDS.1584 or ERR2221245.contigs.RAST.CDS.5161 or ERR2221245.contigs.RAST.CDS.2272 or ERR2221245.contigs.RAST.CDS.5608 or ERR2221245.contigs.RAST.CDS.502 or ERR2221245.contigs.RAST.CDS.2588 or ERR2221245.contigs.RAST.CDS.5688 or ERR2221245.contigs.RAST.CDS.3255 or ERR2221245.contigs.RAST.CDS.2063 or ERR2221245.contigs.RAST.CDS.3221 | -
3OAS2M3: 2-methylpropionyl-ACPmalonyl-[acyl-carrier-protein] C-acyltransferase (decarboxylating) | 2-methylpropionyl-ACP,isobutyryl-ACP + proton + Malonyl-[acyl-carrier protein] -> 4-methyl-3-oxo-pentanoyl-ACP + acyl carrier protein + Carbon dioxide | cytosol | 2.3.1.41 | ERR2221245.contigs.RAST.CDS.4846 and ERR2221245.contigs.RAST.CDS.4850 | -
3OAR4M5: 4-methyl-3-oxo-pentanoyl-ACPNADP+ oxidoreductase | 4-methyl-3-oxo-pentanoyl-ACP + proton + Nicotinamide adenine dinucleotide phosphate - reduced <-> 4-methyl-3-hydroxy-pentanoyl-ACP + Nicotinamide adenine dinucleotide phosphate | cytosol | 1.1.1.100 | ERR2221245.contigs.RAST.CDS.1054 or ERR2221245.contigs.RAST.CDS.4027 or ERR2221245.contigs.RAST.CDS.493 or ERR2221245.contigs.RAST.CDS.3297 or ERR2221245.contigs.RAST.CDS.4420 or ERR2221245.contigs.RAST.CDS.4720 or ERR2221245.contigs.RAST.CDS.3236 or ERR2221245.contigs.RAST.CDS.6040 or ERR2221245.contigs.RAST.CDS.3275 or ERR2221245.contigs.RAST.CDS.3243 or ERR2221245.contigs.RAST.CDS.2582 or ERR2221245.contigs.RAST.CDS.1171 or ERR2221245.contigs.RAST.CDS.4043 or ERR2221245.contigs.RAST.CDS.2063 or ERR2221245.contigs.RAST.CDS.3255 or ERR2221245.contigs.RAST.CDS.3221 or ERR2221245.contigs.RAST.CDS.2272 or ERR2221245.contigs.RAST.CDS.5688 or ERR2221245.contigs.RAST.CDS.2588 or ERR2221245.contigs.RAST.CDS.5608 or ERR2221245.contigs.RAST.CDS.502 or ERR2221245.contigs.RAST.CDS.3282 or ERR2221245.contigs.RAST.CDS.3237 or ERR2221245.contigs.RAST.CDS.6056 or ERR2221245.contigs.RAST.CDS.5161 or ERR2221245.contigs.RAST.CDS.1584 or ERR2221245.contigs.RAST.CDS.4848 or ERR2221245.contigs.RAST.CDS.2433 | -
3OAS3M4: 3-methylbutanoyl-ACPmalonyl-[acyl-carrier-protein] C-acyltransferase (decarboxylating) | 3-methylbutanoyl-ACP,isovaleryl-ACP + proton + Malonyl-[acyl-carrier protein] -> 5-methyl-3-oxo-hexanoyl-ACP + acyl carrier protein + Carbon dioxide | cytosol | 2.3.1.41 | ERR2221245.contigs.RAST.CDS.4850 and ERR2221245.contigs.RAST.CDS.4846 | -
3OAR5M6: 5-methyl-3-oxo-hexanoyl-ACPNADP+ oxidoreductase | 5-methyl-3-oxo-hexanoyl-ACP + proton + Nicotinamide adenine dinucleotide phosphate - reduced <-> 5-methyl-3-hydroxy-hexanoyl-ACP + Nicotinamide adenine dinucleotide phosphate | cytosol | 1.1.1.100 | ERR2221245.contigs.RAST.CDS.5608 or ERR2221245.contigs.RAST.CDS.502 or ERR2221245.contigs.RAST.CDS.2588 or ERR2221245.contigs.RAST.CDS.5688 or ERR2221245.contigs.RAST.CDS.2272 or ERR2221245.contigs.RAST.CDS.3221 or ERR2221245.contigs.RAST.CDS.2063 or ERR2221245.contigs.RAST.CDS.3255 or ERR2221245.contigs.RAST.CDS.2433 or ERR2221245.contigs.RAST.CDS.4848 or ERR2221245.contigs.RAST.CDS.1584 or ERR2221245.contigs.RAST.CDS.5161 or ERR2221245.contigs.RAST.CDS.6056 or ERR2221245.contigs.RAST.CDS.3237 or ERR2221245.contigs.RAST.CDS.3282 or ERR2221245.contigs.RAST.CDS.493 or ERR2221245.contigs.RAST.CDS.4027 or ERR2221245.contigs.RAST.CDS.1054 or ERR2221245.contigs.RAST.CDS.4043 or ERR2221245.contigs.RAST.CDS.1171 or ERR2221245.contigs.RAST.CDS.6040 or ERR2221245.contigs.RAST.CDS.2582 or ERR2221245.contigs.RAST.CDS.3275 or ERR2221245.contigs.RAST.CDS.3243 or ERR2221245.contigs.RAST.CDS.3236 or ERR2221245.contigs.RAST.CDS.4720 or ERR2221245.contigs.RAST.CDS.3297 or ERR2221245.contigs.RAST.CDS.4420 | -
3HAD5M6: 5-methyl-3-hydroxy-hexanoyl-ACP hydro-lyase | 5-methyl-3-hydroxy-hexanoyl-ACP -> 5-methyl-trans-hex-2-enoyl-ACP + Water | cytosol | 4.2.1.59 | - | -
EAR5M6: 5mthex2eACP[c][e]:nad[c]P+ oxidoreductase (A-specific) | 5-methyl-trans-hex-2-enoyl-ACP + proton + Nicotinamide adenine dinucleotide phosphate - reduced -> 5-methyl-hexanoyl-ACP + Nicotinamide adenine dinucleotide phosphate | cytosol | 1.3.1.10 | ERR2221245.contigs.RAST.CDS.6247 or ERR2221245.contigs.RAST.CDS.2396 | -
3OAS5M6: 5-methyl-hexanoyl-ACPmalonyl-[acyl-carrier-protein] C-acyltransferase (decarboxylating) | 5-methyl-hexanoyl-ACP + proton + Malonyl-[acyl-carrier protein] -> 7-methyl-3-oxo-octanoyl-ACP + acyl carrier protein + Carbon dioxide | cytosol | 2.3.1.41 | ERR2221245.contigs.RAST.CDS.4850 and ERR2221245.contigs.RAST.CDS.4846 | -
3OAR7M8: 7-methyl-3-oxo-octanoyl-ACPNADP+ oxidoreductase | 7-methyl-3-oxo-octanoyl-ACP + proton + Nicotinamide adenine dinucleotide phosphate - reduced <-> 7-methyl-3-hydroxy-octanoyl-ACP + Nicotinamide adenine dinucleotide phosphate | cytosol | 1.1.1.100 | ERR2221245.contigs.RAST.CDS.5161 or ERR2221245.contigs.RAST.CDS.1584 or ERR2221245.contigs.RAST.CDS.3237 or ERR2221245.contigs.RAST.CDS.3282 or ERR2221245.contigs.RAST.CDS.6056 or ERR2221245.contigs.RAST.CDS.2433 or ERR2221245.contigs.RAST.CDS.4848 or ERR2221245.contigs.RAST.CDS.3221 or ERR2221245.contigs.RAST.CDS.2063 or ERR2221245.contigs.RAST.CDS.3255 or ERR2221245.contigs.RAST.CDS.5688 or ERR2221245.contigs.RAST.CDS.2588 or ERR2221245.contigs.RAST.CDS.5608 or ERR2221245.contigs.RAST.CDS.502 or ERR2221245.contigs.RAST.CDS.2272 or ERR2221245.contigs.RAST.CDS.4720 or ERR2221245.contigs.RAST.CDS.3236 or ERR2221245.contigs.RAST.CDS.3297 or ERR2221245.contigs.RAST.CDS.4420 or ERR2221245.contigs.RAST.CDS.4043 or ERR2221245.contigs.RAST.CDS.3275 or ERR2221245.contigs.RAST.CDS.6040 or ERR2221245.contigs.RAST.CDS.3243 or ERR2221245.contigs.RAST.CDS.2582 or ERR2221245.contigs.RAST.CDS.1171 or ERR2221245.contigs.RAST.CDS.493 or ERR2221245.contigs.RAST.CDS.4027 or ERR2221245.contigs.RAST.CDS.1054 | -
3HAD7M8: 7-methyl-3-hydroxy-octanoyl-ACP hydro-lyase | 7-methyl-3-hydroxy-octanoyl-ACP -> 7-methyl-trans-oct-2-enoyl-ACP + Water | cytosol | 4.2.1.59 | - | -
EAR7M8: 7mtoct2eACP[c][e]:nad[c]P+ oxidoreductase (A-specific) | 7-methyl-trans-oct-2-enoyl-ACP + proton + Nicotinamide adenine dinucleotide phosphate - reduced -> 7-methyl-octanoyl-ACP + Nicotinamide adenine dinucleotide phosphate | cytosol | 1.3.1.10 | ERR2221245.contigs.RAST.CDS.2396 or ERR2221245.contigs.RAST.CDS.6247 | -
3OAS7M8: 7-methyl-octanoyl-ACPmalonyl-[acyl-carrier-protein] C-acyltransferase (decarboxylating) | 7-methyl-octanoyl-ACP + proton + Malonyl-[acyl-carrier protein] -> 9-methyl-3-oxo-decanoyl-ACP + acyl carrier protein + Carbon dioxide | cytosol | 2.3.1.41 | ERR2221245.contigs.RAST.CDS.4850 and ERR2221245.contigs.RAST.CDS.4846 | -